Organism: Chenopodium quinoa
Source: MapMan bin assignment (PLAZA 5.0)

Genes assigned to this bin (5):
- LOC110712010 (uncharacterized LOC110712010)
- LOC110701595 (uncharacterized LOC110701595)
- LOC110712112 (uncharacterized LOC110712112)
- AUR62006487
- AUR62006488

MapMan bin: RNA processing > RNA surveillance > mRNA deadenylation-dependent decay > mRNA deadenylation > CCR4-NOT complex > component NOT4
Identifier: 16.4.2.1.2.6
Parent bin: RNA processing > RNA surveillance > mRNA deadenylation-dependent decay > mRNA deadenylation > CCR4-NOT complex
